A KEGG organism pathway
Organism: Pseudomonas synxantha LBUM223 (Prokaryotes > Bacteria > other Gammaproteobacteria > Pseudomonas)
The steps and any description are KEGG's general ones. This genome's genes are matched to them by orthology.

Genes
- VO64_0157: Ku domain protein [K10979]
- VO64_0156: ATP-dependent DNA ligase clustered with Ku protein, LigD [K01971; EC 6.5.1.1]

This pathway is Non-homologous end-joining - Pseudomonas synxantha LBUM223.
KEGG pathway pfb03450
Class: Genetic Information Processing > Replication and repair

Nonhomologous end joining (NHEJ) eliminates DNA double-strand breaks (DSBs) by direct ligation. NHEJ involves binding of the KU heterodimer to double-stranded DNA ends, recruitment of DNA-PKcs (MRX complex in yeast), processing of ends, and recruitment of the DNA ligase IV (LIG4)-XRCC4 complex, which brings about ligation. A recent study shows that bacteria accomplish NHEJ using just two proteins (Ku and DNA ligase), whereas eukaryotes require many factors. NHEJ repairs DSBs at all stages of the cell cycle, bringing about the ligation of two DNA DSBs without the need for sequence homology, and so is error-prone.
